Organism: Sagittula P11, genome GCF_002814095.1 (Alphaproteobacteria); 5 of 5 orthologous groups of one pathway present.

- GcvP1, Glycine cleavage system protein P (pyridoxal-binding), N-terminal domain (COG0403; EC 1.4.4.2): CDO87_RS09975 (WP_100928636.1, 947 aa)
- GcvP2, Glycine cleavage system protein P (pyridoxal-binding), C-terminal domain (COG1003; EC 1.4.4.2): CDO87_RS09975 (WP_100928636.1, 947 aa)
- GcvT, Glycine cleavage system protein T (aminomethyltransferase) (COG0404; EC 2.1.2.10): CDO87_RS03955 (WP_100927563.1, 976 aa), CDO87_RS04200 (WP_100927606.1, 834 aa), CDO87_RS04805 (WP_100927719.1, 814 aa), CDO87_RS04815 (WP_100927721.1, 820 aa), CDO87_RS09510 (WP_100928556.1, 380 aa), CDO87_RS12290 (WP_100929045.1, 379 aa), CDO87_RS18085 (WP_100930075.1, 1008 aa), CDO87_RS18670 (WP_100930177.1, 800 aa)
- GcvH, Glycine cleavage system protein H (lipoate-binding) (COG0509): CDO87_RS09515 (WP_100928557.1, 119 aa)
- Lpd, Dihydrolipoyl dehydrogenase (COG1249; EC 1.8.1.4): CDO87_RS00215 (WP_100926882.1, 459 aa), CDO87_RS04480 (WP_100927660.1, 466 aa), CDO87_RS07730 (WP_100928248.1, 473 aa), CDO87_RS09235 (WP_198521855.1, 583 aa), CDO87_RS17115 (WP_100929906.1, 480 aa), CDO87_RS24210 (WP_088652158.1, 666 aa), CDO87_RS26315 (WP_100931600.1, 467 aa)

Pathway or system: Glycine cleavage.
